Pathway: Fatty acid elongation - Ahaetulla prasina (Asian vine snake)
KEGG pathway apri00062
Organism: Ahaetulla prasina (Asian vine snake) (Eukaryotes > Animals > Reptiles > Squamata)
The steps and any description are KEGG's general ones. This genome's genes are matched to them by orthology.
Class: Metabolism > Lipid metabolism

[Fatty acid elongation in mitochondria (module M00085, complete in this genome)]
(1) Acyl-CoA + Acetyl-CoA => 3-Oxoacyl-CoA. Acyl-CoA + Acetyl-CoA <=> CoA + 3-Oxoacyl-CoA (R00391, EC 2.3.1.16). Catalysed by acetyl-CoA acyltransferase 2: ACAA2 (131192113); acetyl-CoA acyltransferase: HADHB (131188980).
(2) 3-Oxoacyl-CoA <=> (3S)-3-Hydroxyacyl-CoA. (3S)-3-Hydroxyacyl-CoA + NAD+ <=> 3-Oxoacyl-CoA + NADH + H+ (R01778, EC 1.1.1.211, 1.1.1.35). Catalysed by 3-hydroxyacyl-CoA dehydrogenase: HADH (131203259); enoyl-CoA hydratase / long-chain 3-hydroxyacyl-CoA dehydrogenase: HADHA (131188979).
(3) (3S)-3-Hydroxyacyl-CoA <=> trans-2,3-Dehydroacyl-CoA. (3S)-3-Hydroxyacyl-CoA <=> trans-2,3-Dehydroacyl-CoA + H2O (R02685, EC 4.2.1.17). Catalysed by enoyl-CoA hydratase: ECHS1 (131192119); enoyl-CoA hydratase / long-chain 3-hydroxyacyl-CoA dehydrogenase: HADHA.
(4) trans-2,3-Dehydroacyl-CoA => Acyl-CoA. Acyl-CoA + NADP+ <=> trans-2,3-Dehydroacyl-CoA + NADPH + H+ (R07162, EC 1.3.1.38). Catalysed by mitochondrial enoyl-[acyl-carrier protein] reductase / trans-2-enoyl-CoA reductase: MECR (131204656).
(5) From the substrate of step 1: Butanoyl-CoA + Acetyl-CoA => 3-Oxohexanoyl-CoA. Acetyl-CoA + Butanoyl-CoA <=> CoA + 3-Oxohexanoyl-CoA (R01177, EC 2.3.1.16). Catalysed by acetyl-CoA acyltransferase 2: ACAA2; acetyl-CoA acyltransferase: HADHB.
(6) 3-Oxohexanoyl-CoA <=> (S)-Hydroxyhexanoyl-CoA. (S)-Hydroxyhexanoyl-CoA + NAD+ <=> 3-Oxohexanoyl-CoA + NADH + H+ (R04748, EC 1.1.1.211, 1.1.1.35). Catalysed by 3-hydroxyacyl-CoA dehydrogenase: HADH; enoyl-CoA hydratase / long-chain 3-hydroxyacyl-CoA dehydrogenase: HADHA.
(7) (S)-Hydroxyhexanoyl-CoA <=> trans-Hex-2-enoyl-CoA. (S)-Hydroxyhexanoyl-CoA <=> trans-Hex-2-enoyl-CoA + H2O (R04749, EC 4.2.1.17). Catalysed by enoyl-CoA hydratase: ECHS1; enoyl-CoA hydratase / long-chain 3-hydroxyacyl-CoA dehydrogenase: HADHA.
(8) trans-Hex-2-enoyl-CoA => Hexanoyl-CoA. trans-Hex-2-enoyl-CoA + NADPH + H+ <=> Hexanoyl-CoA + NADP+ (R06985, EC 1.3.1.38). Catalysed by mitochondrial enoyl-[acyl-carrier protein] reductase / trans-2-enoyl-CoA reductase: MECR.
(9) Hexanoyl-CoA + Acetyl-CoA => 3-Oxooctanoyl-CoA. Hexanoyl-CoA + Acetyl-CoA <=> CoA + 3-Oxooctanoyl-CoA (R04747, EC 2.3.1.16). Catalysed by acetyl-CoA acyltransferase 2: ACAA2; acetyl-CoA acyltransferase: HADHB.
(10) 3-Oxooctanoyl-CoA <=> (S)-3-Hydroxyoctanoyl-CoA. (S)-3-Hydroxyoctanoyl-CoA + NAD+ <=> 3-Oxooctanoyl-CoA + NADH + H+ (R04745, EC 1.1.1.211, 1.1.1.35). Catalysed by 3-hydroxyacyl-CoA dehydrogenase: HADH; enoyl-CoA hydratase / long-chain 3-hydroxyacyl-CoA dehydrogenase: HADHA.
(11) (S)-3-Hydroxyoctanoyl-CoA <=> trans-Oct-2-enoyl-CoA. (S)-3-Hydroxyoctanoyl-CoA <=> trans-Oct-2-enoyl-CoA + H2O (R04746, EC 4.2.1.17). Catalysed by enoyl-CoA hydratase: ECHS1; enoyl-CoA hydratase / long-chain 3-hydroxyacyl-CoA dehydrogenase: HADHA.
(12) trans-Oct-2-enoyl-CoA => Octanoyl-CoA. Octanoyl-CoA + NADP+ <=> trans-Oct-2-enoyl-CoA + NADPH + H+ (R03776, EC 1.3.1.38). Catalysed by mitochondrial enoyl-[acyl-carrier protein] reductase / trans-2-enoyl-CoA reductase: MECR.
(13) Octanoyl-CoA + Acetyl-CoA => 3-Oxodecanoyl-CoA. Octanoyl-CoA + Acetyl-CoA <=> CoA + 3-Oxodecanoyl-CoA (R03778, EC 2.3.1.16). Catalysed by acetyl-CoA acyltransferase 2: ACAA2; acetyl-CoA acyltransferase: HADHB.
(14) 3-Oxodecanoyl-CoA <=> (S)-Hydroxydecanoyl-CoA. (S)-Hydroxydecanoyl-CoA + NAD+ <=> 3-Oxodecanoyl-CoA + NADH + H+ (R04743, EC 1.1.1.211, 1.1.1.35). Catalysed by 3-hydroxyacyl-CoA dehydrogenase: HADH; enoyl-CoA hydratase / long-chain 3-hydroxyacyl-CoA dehydrogenase: HADHA.
(15) (S)-Hydroxydecanoyl-CoA <=> trans-Dec-2-enoyl-CoA. (S)-Hydroxydecanoyl-CoA <=> trans-Dec-2-enoyl-CoA + H2O (R04744, EC 4.2.1.17). Catalysed by enoyl-CoA hydratase: ECHS1; enoyl-CoA hydratase / long-chain 3-hydroxyacyl-CoA dehydrogenase: HADHA.
(16) trans-Dec-2-enoyl-CoA => Decanoyl-CoA. Decanoyl-CoA + NADP+ <=> trans-Dec-2-enoyl-CoA + NADPH + H+ (R04753, EC 1.3.1.38). Catalysed by mitochondrial enoyl-[acyl-carrier protein] reductase / trans-2-enoyl-CoA reductase: MECR.
(17) Decanoyl-CoA + Acetyl-CoA => 3-Oxododecanoyl-CoA. Decanoyl-CoA + Acetyl-CoA <=> CoA + 3-Oxododecanoyl-CoA (R04742, EC 2.3.1.16). Catalysed by acetyl-CoA acyltransferase 2: ACAA2; acetyl-CoA acyltransferase: HADHB.
(18) 3-Oxododecanoyl-CoA <=> (S)-3-Hydroxydodecanoyl-CoA. (S)-3-Hydroxydodecanoyl-CoA + NAD+ <=> 3-Oxododecanoyl-CoA + NADH + H+ (R04741, EC 1.1.1.211, 1.1.1.35). Catalysed by 3-hydroxyacyl-CoA dehydrogenase: HADH; enoyl-CoA hydratase / long-chain 3-hydroxyacyl-CoA dehydrogenase: HADHA.
(19) (S)-3-Hydroxydodecanoyl-CoA <=> 2-trans-Dodecenoyl-CoA. (S)-3-Hydroxydodecanoyl-CoA <=> 2-trans-Dodecenoyl-CoA + H2O (R04170, EC 4.2.1.17). Catalysed by enoyl-CoA hydratase: ECHS1; enoyl-CoA hydratase / long-chain 3-hydroxyacyl-CoA dehydrogenase: HADHA.
(20) 2-trans-Dodecenoyl-CoA => Lauroyl-CoA. Lauroyl-CoA + NADP+ <=> 2-trans-Dodecenoyl-CoA + NADPH + H+ (R03856, EC 1.3.1.38). Catalysed by mitochondrial enoyl-[acyl-carrier protein] reductase / trans-2-enoyl-CoA reductase: MECR.
(21) Lauroyl-CoA + Acetyl-CoA => 3-Oxotetradecanoyl-CoA. Lauroyl-CoA + Acetyl-CoA <=> CoA + 3-Oxotetradecanoyl-CoA (R03858, EC 2.3.1.16). Catalysed by acetyl-CoA acyltransferase 2: ACAA2; acetyl-CoA acyltransferase: HADHB.
(22) 3-Oxotetradecanoyl-CoA <=> (S)-3-Hydroxytetradecanoyl-CoA. (S)-3-Hydroxytetradecanoyl-CoA + NAD+ <=> 3-Oxotetradecanoyl-CoA + NADH (R04739, EC 1.1.1.211, 1.1.1.35). Catalysed by 3-hydroxyacyl-CoA dehydrogenase: HADH; enoyl-CoA hydratase / long-chain 3-hydroxyacyl-CoA dehydrogenase: HADHA.
(23) (S)-3-Hydroxytetradecanoyl-CoA <=> trans-Tetradec-2-enoyl-CoA. (S)-3-Hydroxytetradecanoyl-CoA <=> trans-Tetradec-2-enoyl-CoA + H2O (R04740, EC 4.2.1.17). Catalysed by enoyl-CoA hydratase: ECHS1; enoyl-CoA hydratase / long-chain 3-hydroxyacyl-CoA dehydrogenase: HADHA.
(24) trans-Tetradec-2-enoyl-CoA => Tetradecanoyl-CoA. Tetradecanoyl-CoA + NADP+ <=> trans-Tetradec-2-enoyl-CoA + NADPH + H+ (R03989, EC 1.3.1.38). Catalysed by mitochondrial enoyl-[acyl-carrier protein] reductase / trans-2-enoyl-CoA reductase: MECR.
(25) Tetradecanoyl-CoA + Acetyl-CoA => 3-Oxopalmitoyl-CoA. Tetradecanoyl-CoA + Acetyl-CoA <=> CoA + 3-Oxopalmitoyl-CoA (R03991, EC 2.3.1.16). Catalysed by acetyl-CoA acyltransferase 2: ACAA2; acetyl-CoA acyltransferase: HADHB.
(26) 3-Oxopalmitoyl-CoA <=> (S)-3-Hydroxyhexadecanoyl-CoA. (S)-3-Hydroxyhexadecanoyl-CoA + NAD+ <=> 3-Oxopalmitoyl-CoA + NADH + H+ (R04737, EC 1.1.1.211, 1.1.1.35). Catalysed by 3-hydroxyacyl-CoA dehydrogenase: HADH; enoyl-CoA hydratase / long-chain 3-hydroxyacyl-CoA dehydrogenase: HADHA.
(27) (S)-3-Hydroxyhexadecanoyl-CoA <=> trans-Hexadec-2-enoyl-CoA. (S)-3-Hydroxyhexadecanoyl-CoA <=> trans-Hexadec-2-enoyl-CoA + H2O (R04738, EC 4.2.1.17). Catalysed by enoyl-CoA hydratase: ECHS1; enoyl-CoA hydratase / long-chain 3-hydroxyacyl-CoA dehydrogenase: HADHA.
(28) trans-Hexadec-2-enoyl-CoA => Palmitoyl-CoA. Palmitoyl-CoA + NADP+ <=> trans-Hexadec-2-enoyl-CoA + NADPH + H+ (R01278, EC 1.3.1.38). Catalysed by mitochondrial enoyl-[acyl-carrier protein] reductase / trans-2-enoyl-CoA reductase: MECR.

[Further reactions]
- Palmitoyl-CoA => Hexadecanoic acid. Palmitoyl-CoA + H2O <=> CoA + Hexadecanoic acid (R01274, EC 3.1.2.2, 3.1.2.22). Catalysed by acyl-coenzyme A thioesterase 1/2/4: 131187565, 131187566, 131187601; palmitoyl-protein thioesterase: PPT2 (131192505), PPT1 (131204258); acyl-coenzyme A thioesterase 7: ACOT7 (131187165).
- Malonyl-CoA + Very-long-chain acyl-CoA => Very-long-chain 3-oxoacyl-CoA. Very-long-chain acyl-CoA + Malonyl-CoA <=> Very-long-chain 3-oxoacyl-CoA + CO2 + CoA (R10825, EC 2.3.1.199). Catalysed by elongation of very long chain fatty acids protein 6: ELOVL6 (131203059); elongation of very long chain fatty acids protein 2: ELOVL2 (131196082); elongation of very long chain fatty acids protein 5: ELOVL5 (131195308); elongation of very long chain fatty acids protein 1: ELOVL1 (131194338); elongation of very long chain fatty acids protein 4: ELOVL4 (131194704); elongation of very long chain fatty acids protein 7: ELOVL7 (131191522).
- Very-long-chain 3-oxoacyl-CoA => Very-long-chain (3R)-3-hydroxyacyl-CoA. Very-long-chain (3R)-3-hydroxyacyl-CoA + NADP+ <=> Very-long-chain 3-oxoacyl-CoA + NADPH + H+ (R10826, EC 1.1.1.330). Catalysed by 17beta-estradiol 17-dehydrogenase / very-long-chain 3-oxoacyl-CoA reductase: HSD17B12 (131187429).
- Very-long-chain (3R)-3-hydroxyacyl-CoA => Very-long-chain trans-2,3-dehydroacyl-CoA. Very-long-chain (3R)-3-hydroxyacyl-CoA <=> Very-long-chain trans-2,3-dehydroacyl-CoA + H2O (R10827, EC 4.2.1.134). Catalysed by very-long-chain (3R)-3-hydroxyacyl-CoA dehydratase: HACD3 (131184537), HACD4 (131189550), HACD1 (131198721), HACD2 (131204225).
- Very-long-chain trans-2,3-dehydroacyl-CoA => Long-chain acyl-CoA. Very-long-chain acyl-CoA + NADP+ <=> Very-long-chain trans-2,3-dehydroacyl-CoA + NADPH + H+ (R10828, EC 1.3.1.93). Catalysed by very-long-chain enoyl-CoA reductase: TECR (131189570), 131195570.
- Long-chain acyl-CoA => Long-chain fatty acid. Long-chain acyl-CoA + H2O <=> Long-chain fatty acid + CoA (R09450, EC 3.1.2.2). Catalysed by acyl-coenzyme A thioesterase 1/2/4: 131187565, 131187566, 131187601; acyl-coenzyme A thioesterase THEM4: 131186505, 131186795; acyl-coenzyme A thioesterase 7: ACOT7; acyl-coenzyme A thioesterase MBLAC2: MBLAC2 (131191644).

[Modules complete in this genome]
- Fatty acid elongation in endoplasmic reticulum (M00415)
- Fatty acid elongation in mitochondria (M00085)
